# Carbohydrate metabolism > trehalose metabolism > trehalose-6-phosphate phosphatase

Organism: Chlamydomonas reinhardtii
Source: MapMan bin assignment (PLAZA 5.0)

Genes assigned to this bin (1):
- CHLRE_12g497750v5 (uncharacterized protein)

Identifier: 3.3.2
Parent bin: Carbohydrate metabolism > trehalose metabolism
